# Nitrogen metabolism - Aeromicrobium wangtongii
KEGG pathway awn00910
Organism: Aeromicrobium wangtongii (Prokaryotes > Bacteria > Actinomycetota > Aeromicrobium)
Derived from the reference map by orthology, which does not show that the pathway is active here.
Class: Metabolism > Energy metabolism

The biological process of the nitrogen cycle is a complex interplay among different microorganisms catalyzing different reactions, where nitrogen is found in various oxidation states ranging from +5 in nitrate to -3 in ammonia. The core nitrogen cycle involves four reduction pathways and two oxidation pathways. Nitrogen fixation is the process of reducing atmospheric molecular nitrogen to ammonia, a biologically useful reduced form incorporated into amino acids and other vital compounds. The ability of fixing atmospheric nitrogen by the nitrogenase enzyme complex is present in restricted prokaryotes (diazotrophs). The other reduction pathways are assimilatory nitrate reduction and dissimilatory nitrate reduction both for conversion to ammonia, and denitrification. Denitrification is a respiration in which nitrate or nitrite is reduced as a terminal electron acceptor under low oxygen or anoxic conditions, producing gaseous nitrogen compounds (N2, NO and N2O) to the atmosphere. The two oxidation pathways are nitrification and anaerobic ammonium oxidation (anammox). Nitrification is the oxidation of ammonia (NH3) with oxygen into nitrite followed by the oxidation of nitrite into nitrate. The first step is performed by ammonia-oxidizing microorganisms (e.g., Nitrosomonas and Nitrosococcus) and the second step by nitrite-oxidizing microorganisms (e.g., Nitrobacter). Anammox is a biochemical process of oxidizing ammonium (NH4+) into dinitrogen gas (N2) using nitrite as an electron acceptor. It occurs in the anammoxosome, a membrane bound compartment inside the cytoplasm, of anammox bacteria (e.g., Planctomycetes).

## Reactions
Carbamoyl phosphate => Carbamate. ATP + Carbamate <=> ADP + Carbamoyl phosphate (R01395, EC 2.7.2.2). Catalysed by carbamate kinase: arcC (NQV15_09175).
Ammonia => L-Glutamine. ATP + L-Glutamate + Ammonia <=> ADP + Orthophosphate + L-Glutamine (R00253, EC 6.3.1.2). Catalysed by glutamine synthetase: NQV15_02025, glnA (NQV15_06370), glnA (NQV15_06600), NQV15_07850.
L-Glutamate <=> Ammonia. L-Glutamate + NAD+ + H2O <=> 2-Oxoglutarate + Ammonia + NADH + H+ (R00243, EC 1.4.1.3). Catalysed by glutamate dehydrogenase (NAD(P)+): NQV15_08090.
L-Glutamate <=> Ammonia. L-Glutamate + NADP+ + H2O <=> 2-Oxoglutarate + Ammonia + NADPH + H+ (R00248, EC 1.4.1.13, 1.4.1.3, 1.4.1.4). Catalysed by glutamate dehydrogenase (NAD(P)+): NQV15_08090; glutamate dehydrogenase (NADP+): gdhA (NQV15_16300); glutamate synthase (NADPH) large chain: gltB (NQV15_07180); glutamate synthase (NADPH) small chain: NQV15_07185.
L-Glutamine => L-Glutamate. 2 L-Glutamate + NADP+ <=> L-Glutamine + 2-Oxoglutarate + NADPH + H+ (R00114, EC 1.4.1.13). Catalysed by glutamate synthase (NADPH) large chain: gltB; glutamate synthase (NADPH) small chain: NQV15_07185.
CO2 => HCO3-. HCO3- + H+ <=> CO2 + H2O (R10092, EC 4.2.1.1). Catalysed by carbonic anhydrase: NQV15_07425.
Nitrile => Ammonia. Nitrile + 2 H2O <=> Carboxylate + Ammonia (R00540, EC 3.5.5.1). Catalysed by nitrilase: NQV15_09355.
